One subsystem of AGORA2 Ruminococcus torques L2 14, a genome-scale metabolic model of Ruminococcus torques L2 14, version 2.01: 10 reactions and 7 genes.

reaction | equation | compartment | EC | gene rule | PMID
acyl-carrier protein synthase | apoprotein + CoA → acyl carrier protein + H+ + adenosine 3,5-bismonophosphate(4-) | cytosol | 2.7.8.7 | - | -
2-dehydropantoate 2-reductase | 2-Dehydropantoate + H+ + NADPH → NADP+ + (R)-Pantoate | cytosol | 1.1.1.169 | 657313.3.2330.peg | -
pantothenate synthase | beta-alanine + ATP + (R)-Pantoate → AMP + H+ + (R)-Pantothenate + Diphosphate | cytosol | 6.3.2.1 | 657313.3.2005.peg | -
Pantothenate Kinase | ATP + (R)-Pantothenate → D-4-Phosphopantothenate + ADP + H+ | cytosol | 2.7.1.33 | 657313.3.23_9.peg | -
Phosphopantothenate-Cysteine Ligase | D-4-Phosphopantothenate + ATP + L-cysteine → N-((R)-4-Phosphopantothenoyl)-L-cysteine + AMP + H+ + Diphosphate | cytosol | 6.3.2.-, 6.3.2.5 | 657313.3.peg.22 | -
Phosphopantothenoylcysteine Decarboxylase | N-((R)-4-Phosphopantothenoyl)-L-cysteine + H+ → CO2 + Pantetheine 4-phosphate | cytosol | 4.1.1.36 | 657313.3.22.peg | -
Phosphopantetheine Adenylyltransferase (Ec 2.7.7.3) | ATP + H+ + Pantetheine 4-phosphate → Dephospho-CoA + Diphosphate | cytosol | - | 657313.3.1875_15.peg | -
Dephospho Coenzyme A Kinase | ATP + Dephospho-CoA → ADP + CoA + H+ | cytosol | 2.7.1.24 | 657313.3.1589_12.peg | -
ATP:Pantothenate 4-Phosphotransferase | ATP + pantetheine ⇌ ADP + H+ + Pantetheine 4-phosphate | cytosol | 2.7.1.33 | 657313.3.23_9.peg | -
(R)-4-Phosphopantothenate:L-Cysteine Ligase Ec:6.3.2.5 | D-4-Phosphopantothenate + CTP + L-cysteine → N-((R)-4-Phosphopantothenoyl)-L-cysteine + CMP + H+ + Diphosphate | cytosol | 6.3.2.5 | 657313.3.22.peg | -

Subsystem: CoA synthesis